CMP-3-deoxy-D-manno-octulosonate biosynthesis in Psychrobacter luti

Class: Nucleotide-sugar biosynthesis. Proteins placed by automatic annotation (unreviewed entries).

Sub-pathway: CMP-3-deoxy-D-manno-octulosonate from 3-deoxy-D-manno-octulosonate and CTP
Step 1 of 1: 3-deoxy-manno-octulosonate cytidylyltransferase (EC 2.7.7.38). Genes: kdsB (FHS24_000084, A0A839TDA4)
  3-deoxy-alpha-D-manno-oct-2-ulosonate + CTP = CMP-3-deoxy-beta-D-manno-octulosonate + diphosphate [RHEA:23448]
